A KEGG organism pathway
Organism: Natrarchaeobaculum aegyptiacum (Prokaryotes > Archaea > Methanobacteriota > Natrarchaeobaculum)
Projected from a reference pathway through KEGG orthologs, so not all of it need apply to this organism.

Reactions:
  4-Hydroxy-2-oxopentanoate => Pyruvate + Acetaldehyde. Acetaldehyde + Pyruvate <=> 4-Hydroxy-2-oxopentanoate (R00750, EC 4.1.3.39). Catalysed by 4-hydroxy 2-oxovalerate aldolase: B1756_15945, B1756_14020.
  Acetaldehyde => Acetyl-CoA. Acetaldehyde + CoA + NAD+ <=> Acetyl-CoA + NADH + H+ (R00228, EC 1.2.1.10). Catalysed by acetaldehyde dehydrogenase: B1756_15950, B1756_14025.

The pathway described above: Dioxin degradation - Natrarchaeobaculum aegyptiacum
KEGG pathway naj00621
Class: Metabolism > Xenobiotics biodegradation and metabolism

Dioxins and dioxin-like compounds, including PCDDs, PCDFs and PCBs, are persistent organic pollutants (POPs) that are resistant to environmental degradation. However, POPs can be degraded by certain microorganisms with acquisition of a novel set of enzymes, such as biphenyl degradation by Paraburkholderia xenovorans LB400 involving four novel enzymes encoded in operon-like structures. DDT, another POP, and carbazol are also known to be degraded in similar pathways.
